Organism: Aquilegia oxysepala
Source: MapMan bin assignment (PLAZA 5.0)

Typical 2-Cys (2):
Aqoxy4G02679, Aqoxy4G02674

Atypical 2-Cys (1):
Aqoxy7G00987

1-Cys (1):
Aqoxy2G02563

Type-2 (4):
Aqoxy2G01457, Aqoxy1G00954, Aqoxy2G03300, Aqoxy7G01568

MapMan bin: Redox homeostasis > thiol-based redox regulation > peroxiredoxin activities
Identifier: 10.4.2
Parent bin: Redox homeostasis > thiol-based redox regulation
Child terms with annotated genes: Redox homeostasis > thiol-based redox regulation > peroxiredoxin activities > typical 2-Cys peroxiredoxin (2-CysPrx) (2); Redox homeostasis > thiol-based redox regulation > peroxiredoxin activities > atypical 2-Cys peroxiredoxin (PrxQ) (1); Redox homeostasis > thiol-based redox regulation > peroxiredoxin activities > 1-Cys peroxiredoxin (1-CysPrx) (1); Redox homeostasis > thiol-based redox regulation > peroxiredoxin activities > type-2 peroxiredoxin (PrxII) (4)
